# Sulfur relay system - Mollisia scopiformis
KEGG pathway psco04122
Organism: Mollisia scopiformis (Eukaryotes > Fungi > Ascomycetes > Leotiomycetes)
Genes are placed on KEGG's reference pathway by orthology. The organism may not use every step.
Class: Genetic Information Processing > Folding, sorting and degradation

Ubiquitin and ubiquitin-like proteins (Ubls) are signalling messengers that control many cellular functions, such as cell proliferation, apoptosis, and DNA repair. It is suggested that Ub-protein modification evolved from prokaryotic sulfurtransfer systems. Molybdenum cofactor (Moco) and thiamin are sulfur-containing cofactors whose biosynthesis includes a key sulfur transfer step that uses unique sulfur carrier proteins, MoaD and ThiS. Ubiquitin, MoaD, and ThiS are all structurally related proteins whose C-termini are activated through adenylation by homologous E1-like enzymes. s2T biosynthesis may share similar chemistry with Moco and thiamin synthesis. In Saccharomyces cerevisiae, Urm1 and Uba4 function as part of a ubl protein conjugation system, though they have sequence homology to bacterial sulfur-transfer enzymes and the ability to function in sulfur transfer.

Interactions and regulation (reference wiring, genes placed by orthology):
  Key: -> activation, -| inhibition, => induced expression, =| repressed expression, --- binding, -+- dissociation, ..> indirect effect, -/- lost interaction, ... state change.
  LY89DRAFT_781165 [iscS] -> LY89DRAFT_662571 [TST]
  LY89DRAFT_662571 [TST] -> LY89DRAFT_636901 [MOCS3]
  LY89DRAFT_681167 [CTU1] -> LY89DRAFT_576519 [CTU2]
  LY89DRAFT_781165 [iscS] -> LY89DRAFT_636901 [MOCS3]
  LY89DRAFT_695690 [URM1] -> LY89DRAFT_636901 [MOCS3]; LY89DRAFT_180777 [AHP1]
  LY89DRAFT_789735 [MOCS2B] --- LY89DRAFT_636901 [MOCS3]; LY89DRAFT_310238 [MOCS2A]

Genes:
  LY89DRAFT_781165: cysteine desulfurase [K04487; EC 2.8.1.7]
  LY89DRAFT_662571: putative thiosulfate sulfurtransferase TUM1 [K01011; EC 2.8.1.1, 2.8.1.2]
  LY89DRAFT_695690: ubiquitin-related modifier 1 [K12161]
  LY89DRAFT_636901: uncharacterized protein [K11996; EC 2.7.7.80, 2.8.1.11]
  LY89DRAFT_681167: adenine nucleotide alpha hydrolases-like protein [K14168; EC 2.7.7.-]
  LY89DRAFT_576519: uncharacterized protein [K14169]
  LY89DRAFT_180777: allergen Asp F3 [K14171; EC 1.11.1.24]
  LY89DRAFT_310238: molybdopterin synthase small subunit CnxG [K21232]
  LY89DRAFT_789735: Molybdopterin biosynthesis MoaE [K03635; EC 2.8.1.12]
  LY89DRAFT_702954: molybdenum cofactor biosynthesis prote [K03639; EC 4.1.99.22]
